A KEGG organism pathway
Organism: Sander vitreus (walleye) (Eukaryotes > Animals > Fishes > other Teleostei)
Genes are placed on KEGG's reference pathway by orthology. The organism may not use every step.
Only part of this genome's gene assignments is listed here.

Genes
* atp1b1b (144512539): sodium/potassium-transporting ATPase subunit beta [K01540]
* atp1b4 (144524196): sodium/potassium-transporting ATPase subunit beta [K01540]
* atp1b2b (144528033): sodium/potassium-transporting ATPase subunit beta [K01540]
* daam1b (144533505): dishevelled associated activator of morphogenesis [K04512]
* daam1a (144534753): dishevelled associated activator of morphogenesis [K04512]
* daam2 (144535418): dishevelled associated activator of morphogenesis [K04512]
* dcn (144512028): decorin [K04660]
* lama2 (144533624): laminin, alpha 1/2 [K05637]
* 144518084: actin beta/gamma 1 [K05692]
* actb2 (144530278): actin beta/gamma 1 [K05692]
* actb1 (144534374): actin beta/gamma 1 [K05692]
* fn1a (144525056): fibronectin 1 [K05717]
* 144526106: integrin beta 1 [K05719]
* itgb1a (144537520): integrin beta 1 [K05719]
* myl1 (144525724): myosin light chain 1 [K05738]
* diaph1 (144524402): diaphanous 1 [K05740]
* 144515515: diaphanous 3 [K05745]
* sptan1 (144531216): spectrin alpha, non-erythrocytic (fodrin) [K06114]
* sptbn4b (144515839): spectrin beta, non-erythrocytic 1/4/5 [K06115]
* 144531278: spectrin beta, non-erythrocytic 1/4/5 [K06115]
* 144532190: spectrin beta, non-erythrocytic 1/4/5 [K06115]
* col1a2 (144528613): collagen type I alpha [K06236]
* col1a1a (144529633): collagen type I alpha [K06236]
* col1a1b (144535921): collagen type I alpha [K06236]
* col4a5 (144534042): collagen type IV alpha [K06237]
* col6a2 (144526916): collagen type VI alpha [K06238]
* col6a1 (144526917): collagen type VI alpha [K06238]
* hspg2 (144521269): basement membrane-specific heparan sulfate proteoglycan core protein [K06255]
* zyx (144519496): zyxin [K06273]
* itga1 (144531055): integrin alpha 1 [K06480]
* itga2.2 (144518467): integrin alpha 2 [K06481]
* itga4 (144525488): integrin alpha 4 [K06483]
* 144516427: integrin alpha 5 [K06484]
* itga5 (144521256): integrin alpha 5 [K06484]
* itga6a (144525243): integrin alpha 6 [K06485]
* itgav (144525694): integrin alpha V [K06487]
* itgb3a (144529722): integrin beta 3 [K06493]
* itgb3b (144536297): integrin beta 3 [K06493]
* itgb4 (144535793): integrin beta 4 [K06525]
* itga7 (144517055): integrin alpha 7 [K06583]
* itga8 (144519707): integrin alpha 8 [K06584]
* itga9 (144532460): integrin alpha 9 [K06585]
* itga10 (144519598): integrin alpha 10 [K06586]
* itga11b (144521761): integrin alpha 11 [K06587]
* itga11a (144532038): integrin alpha 11 [K06587]
* itgb5 (144525592): integrin beta 5 [K06588]
* itgb6 (144515332): integrin beta 6 [K06589]
* fbn1 (144536378): fibrillin 1 [K06825]
* nid1a (144532393): nidogen (entactin) [K06826]
* bgnb (144520970): biglycan [K08118]
* col9a3 (144521105): collagen type IX alpha [K08131]
* col9a1c (144528839): collagen type IX alpha [K08131]
* col9a2 (144529049): collagen type IX alpha [K08131]
* col9a1a (144532781): collagen type IX alpha [K08131]
* col9a1b (144532805): collagen type IX alpha [K08131]
* capn3b (144533030): calpain-3 [K08573; EC 3.4.22.54]
* capn3a (144535162): calpain-3 [K08573; EC 3.4.22.54]
* 144528730: tropomyosin 3 [K09290]
* csrp1b (144517165): cysteine and glycine-rich protein [K09377]
* 144520943: cysteine and glycine-rich protein [K09377]
* csrp3 (144522965): cysteine and glycine-rich protein [K09377]
* csrp2 (144537598): cysteine and glycine-rich protein [K09377]
* 144530715: junction plakoglobin [K10056]
* jupa (144534880): junction plakoglobin [K10056]
* myl2a (144516192): myosin regulatory light chain 2 [K10351]
* myl2b (144517543): myosin regulatory light chain 2 [K10351]
* 144517141: F-actin-capping protein subunit alpha [K10364]
* capza1b (144520978): F-actin-capping protein subunit alpha [K10364]
* 144521861: F-actin-capping protein subunit alpha [K10364]
* capzb (144516862): F-actin-capping protein subunit beta [K10365]
* 144512721: dystrophin [K10366]
* 144512023: troponin I, slow skeletal muscle [K10371]
* tnni1b (144516101): troponin I, slow skeletal muscle [K10371]
* tnni1a (144520945): troponin I, slow skeletal muscle [K10371]
* 144521635: troponin I, slow skeletal muscle [K10371]
* tnni1c (144521667): troponin I, slow skeletal muscle [K10371]
* 144521693: troponin I, slow skeletal muscle [K10371]
* tnnt1 (144530168): troponin T, slow skeletal muscle [K10372]
* tpm4a (144523465): tropomyosin 4 [K10375]
* 144526631: tropomyosin 4 [K10375]
* plecb (144519995): plectin [K10388]
* pleca (144528679): plectin [K10388]
* trim63b (144525972): E3 ubiquitin-protein ligase TRIM63 [K10655; EC 2.3.2.27]
* tnnc2.2 (144520173): troponin C, skeletal muscle [K12042]
* 144521792: troponin I, fast skeletal muscle-like [K12043]
* 144521794: troponin I, fast skeletal muscle-like [K12043]
* tnnt2c (144512049): troponin T, cardiac muscle [K12045]
* tnnt2e (144512123): troponin T, cardiac muscle [K12045]
* tnnt2d (144522353): troponin T, cardiac muscle [K12045]
* acta1b (144518450): actin, alpha cardiac muscle [K12314]
* acta1a (144532597): actin, alpha cardiac muscle [K12314]
* actc1a (144533573): actin, alpha cardiac muscle [K12314]
* actc1b (144535290): actin, alpha cardiac muscle [K12314]
* 144535402: actin, alpha cardiac muscle [K12314]
* sgcd (144527681): delta-sarcoglycan [K12563]
* sgcg (144515564): gamma-sarcoglycan [K12564]
* mybpc3 (144516182): myosin-binding protein C, cardiac-type [K12568]
* 144531320: myosin light chain 4 [K12750]
* myl7 (144517663): myosin regulatory light chain 7 [K12754]
* mylpfa (144529946): fast skeletal myosin light chain 2 [K12758]
* mylpfb (144536667): fast skeletal myosin light chain 2 [K12758]
* sdc3 (144529381): syndecan 3 [K16337]
* thbs1b (144533038): thrombospondin 1 [K16857]
* thbs1a (144534958): thrombospondin 1 [K16857]
* fbln1 (144522399): fibulin 1/2 [K17307]
* obscnb (144526703): obscurin-RhoGEF [K17531; EC 2.7.11.1]
* syne1b (144535088): nesprin-1 [K19326]
* lbr (144533244): Delta14-sterol reductase (lamin-B receptor) [K19532; EC 1.3.1.70]
* myot (144524679): myotilin [K19875]
* tcap (144530179): telethonin [K19879]
* actn2b (144532753): actinin alpha 2/3 [K21073]
* actn3b (144534236): actinin alpha 2/3 [K21073]
* ankrd1a (144532478): ankyrin repeat domain-containing protein 1 [K21433]
* sspn (144521984): sarcospan [K22194]
* fbn3 (144523399): fibrillin 2/3 [K23342]
* 144513318: formic-like protein [K23957]
* fmnl3 (144520900): formic-like protein [K23957]
* fmnl2a (144525179): formic-like protein [K23957]
* fmnl1a (144530757): formic-like protein [K23957]
* snta1 (144517106): alpha-syntrophin [K24063]
* myhb (144516915): LOW QUALITY PROTEIN: myosin heavy chain, fast skeletal muscle [K24220]
* fhl3a (144519343): four and a half LIM domains protein 3 [K24414]
* fhl3b (144528937): four and a half LIM domains protein 3 [K24414]
* mybphb (144516300): myosin-binding protein H [K24494]
* mybpha (144520940): myosin-binding protein H [K24494]
* dtna (144527025): dystrobrevin alpha [K26998]
* sgce (144528407): epsilon-sarcoglycan [K27061]
* xirp1 (144526977): xin actin-binding repeat-containing protein [K27381]
* tmem43 (144516886): transmembrane protein 43 [K27488]

This pathway is Cytoskeleton in muscle cells - Sander vitreus (walleye).
KEGG pathway svit04820
Class: Cellular Processes > Cell motility
